Path2Models BMID000000140616: One carbon pool by folate
Organism: Sulfobacillus acidophilus (strain ATCC 700253 / DSM 10332 / NAL)
23 reactions and 22 genes.
The model assigns no subsystems; reactions are grouped by the KEGG pathway of their KEGG reaction, so a group may be only a fragment of its pathway. Arrows are two-way because the pipeline did not curate directions.

1. 5,10-Methylenetetrahydrofolate:glycine hydroxymethyltransferase, EC 2.1.2.1
   (6R)-5,10-methylenetetrahydrofolate + H2O + glycine <=> L-serine + (6S)-5,6,7,8-tetrahydrofolate  (intracellular)
   Genes: Sulac_1600 or Sulac_1079 or MetaCyc_GHYT_1598_MONOMER or MetaCyc_GHYT_1649_MONOMER

2. 10-Formyltetrahydrofolate:5'-phosphoribosylglycinamide formyltransferase, EC 2.1.2.2
   H(+) + N(2)-formyl-N(1)-(5-phospho-D-ribosyl)glycinamide(2-) + (6S)-5,6,7,8-tetrahydrofolate <=> 10-formyltetrahydrofolate(2-) + N(1)-(5-phospho-D-ribosyl)glycinamide(1-)  (intracellular)
   Genes: Sulac_2669 or Sulac_1932 or Sulac_2668 or MetaCyc_GHYT_2716_MONOMER

3. 10-Formyltetrahydrofolate:5'-phosphoribosyl-5-amino-4-imidazolecarboxamide formyltransferase, EC 2.1.2.3
   10-formyltetrahydrofolate(2-) + 5-amino-1-(5-phospho-D-ribosyl)imidazole-4-carboxamide(2-) <=> 5-formamido-1-(5-phospho-D-ribosyl)imidazole-4-carboxamide(2-) + (6S)-5,6,7,8-tetrahydrofolate  (intracellular)
   Genes: Sulac_2668 or Sulac_1932 or Sulac_2669 or MetaCyc_GHYT_2715_MONOMER

4. S-aminomethyldihydrolipoylprotein:(6S)-tetrahydrofolate aminomethyltransferase (ammonia-forming), EC 2.1.2.10
   NH4(+) + dihydrolipoylprotein + (6R)-5,10-methylenetetrahydrofolate <=> (6S)-5,6,7,8-tetrahydrofolate + S(8)-aminomethyldihydrolipoylprotein  (intracellular)
   Genes: Sulac_1079 or Sulac_1600

5. 5-Formiminotetrahydrofolate:L-glutamate N-formiminotransferase, EC 2.1.2.5, 4.3.1.4
   L-glutamate + 5-formimidoyltetrahydrofolate(2-) <=> N-formimidoyl-L-glutamate(1-) + (6S)-5,6,7,8-tetrahydrofolate  (intracellular)
   Genes: Sulac_2720 or MetaCyc_GHYT_2767_MONOMER

6. 10-Formyltetrahydrofolate amidohydrolase, EC 3.5.1.10
   H2O + 10-formyltetrahydrofolate(2-) <=> H(+) + formate + (6S)-5,6,7,8-tetrahydrofolate  (intracellular)
   Genes: Sulac_2975 or MetaCyc_GHYT_3029_MONOMER

7. Formate:tetrahydrofolate ligase (ADP-forming), EC 3.5.4.9, 6.3.4.3
   ATP + formate + (6S)-5,6,7,8-tetrahydrofolate <=> 10-formyltetrahydrofolate(2-) + ADP + phosphate  (intracellular)
   Genes: Sulac_1932 or Sulac_2668 or Sulac_2669 or MetaCyc_GHYT_1980_MONOMER

8. 5,10-Methenyltetrahydrofolate 5-hydrolase (decyclizing), EC 3.5.4.9, 6.3.4.3
   H2O + (6R)-5,10-methenyltetrahydrofolate <=> H(+) + 10-formyltetrahydrofolate(2-)  (intracellular)
   Genes: Sulac_1618 or MetaCyc_GHYT_1667_MONOMER

9. 10-Formyltetrahydrofolate:L-methionyl-tRNA N-formyltransferase, EC 2.1.2.9
   (6S)-5,6,7,8-tetrahydrofolate + N-formylmethionyl-tRNA(fMet) <=> 10-formyltetrahydrofolate(2-) + Met-tRNA(Met)  (intracellular)
   Genes: Sulac_2514

10. R04326, EC 2.1.2.2
   H2O + N(1)-(5-phospho-D-ribosyl)glycinamide(1-) + (6R)-5,10-methenyltetrahydrofolate <=> 2 H(+) + N(2)-formyl-N(1)-(5-phospho-D-ribosyl)glycinamide(2-) + (6S)-5,6,7,8-tetrahydrofolate  (intracellular)
   Genes: Sulac_2669

11. 5-Formyltetrahydrofolate:L-glutamate N-formiminotransferase, EC 2.1.2.5
   H(+) + N-formyl-L-glutamate(2-) + (6S)-5,6,7,8-tetrahydrofolate <=> L-glutamate + 5-Formyltetrahydrofolate  (intracellular)
   Genes: Sulac_2720

12. S-Aminomethyldihydrolipoylprotein:(6S)-tetrahydrofolate aminomethyltransferase (ammonia-forming), EC 2.1.2.10
   H2O + (6R)-5,10-methenyltetrahydrofolate <=> H(+) + 5-Formyltetrahydrofolate  (intracellular)
   Genes: Sulac_1079

13. 5-Methyltetrahydrofolate:L-homocysteine S-methyltransferase, EC 2.1.1.13, 2.1.1.14
   L-methionine zwitterion + (6S)-5,6,7,8-tetrahydrofolate <=> homocysteine zwitterion + 5-methyltetrahydrofolate(2-)  (intracellular)
   Genes: Sulac_0949 or Sulac_0950 or Sulac_0951 or MetaCyc_GHYT_976_MONOMER

14. 5-methyltetrahydrofolate:ferredoxin oxidoreductase, EC 1.5.7.1
   2 H(+) + 2 reduced ferredoxin + (6R)-5,10-methylenetetrahydrofolate <=> 2 oxidized ferredoxin + 5-methyltetrahydrofolate(2-)  (intracellular)

15. Trimethylsulfonium:tetrahydrofolate N-methyltransferase, EC 2.1.1.19
   H(+) + 5-methyltetrahydrofolate(2-) + dimethyl sulfide <=> trimethylsulfonium + (6S)-5,6,7,8-tetrahydrofolate  (intracellular)

16. 5-Formiminotetrahydrofolate:glycine N-formiminotransferase, EC 2.1.2.4
   glycine + 5-formimidoyltetrahydrofolate(2-) <=> N-formimidoylglycine zwitterion + (6S)-5,6,7,8-tetrahydrofolate  (intracellular)
   Genes: Sulac_2720 or MetaCyc_GHYT_207_MONOMER

17. 5,10-Methylenetetrahydrofolate:D-alanine 2-hydroxymethyltransferase, EC 2.1.2.7
   D-alanine zwitterion + (6R)-5,10-methylenetetrahydrofolate + H2O <=> 2-methylserine zwitterion + (6S)-5,6,7,8-tetrahydrofolate  (intracellular)
   Genes: Sulac_1079 or Sulac_1600

18. 5,6,7,8-tetrahydrofolate:NADP+ oxidoreductase, EC 1.5.1.3
   H(+) + dihydrofolate(2-) + NADPH <=> NADP(+) + (6S)-5,6,7,8-tetrahydrofolate  (intracellular)

19. 5,10-methylenetetrahydrofolate:NADP+ oxidoreductase, EC 1.5.1.5
   (6R)-5,10-methylenetetrahydrofolate + NADP(+) <=> (6R)-5,10-methenyltetrahydrofolate + NADPH  (intracellular)
   Genes: Sulac_1618 or MetaCyc_GHYT_1667_MONOMER

20. 5,10-methylenetetrahydrofolate:NAD+ oxidoreductase, EC 1.5.1.15, 1.5.1.5
   (6R)-5,10-methylenetetrahydrofolate + NAD(+) <=> NADH(2-) + (6R)-5,10-methenyltetrahydrofolate  (intracellular)
   Genes: Sulac_1618 or MetaCyc_GHYT_1667_MONOMER

21. 5-Formiminotetrahydrofolate ammonia-lyase (cyclizing), EC 4.3.1.4
   2 H(+) + 5-formimidoyltetrahydrofolate(2-) <=> NH4(+) + (6R)-5,10-methenyltetrahydrofolate  (intracellular)

22. 5-methyltetrahydrofolate:NAD+ oxidoreductase, EC 1.5.1.20
   H(+) + NADH(2-) + (6R)-5,10-methylenetetrahydrofolate <=> 5-methyltetrahydrofolate(2-) + NAD(+)  (intracellular)
   Genes: MetaCyc_GHYT_976_MONOMER

23. 5,10-Methylenetetrahydrofolate:dUMP C-methyltransferase, EC 2.1.1.45
   (6R)-5,10-methylenetetrahydrofolate + dUMP <=> dTMP + dihydrofolate(2-)  (intracellular)